Organism: Fusobacterium ulcerans 12-1B. Proteins placed by automatic annotation (unreviewed entries).

Member: glucose-1-phosphate adenylyltransferase (EC 2.7.7.27). Genes: glgC (HMPREF0402_00828, H1PQY5)
  alpha-D-glucose 1-phosphate + ATP + H(+) = ADP-alpha-D-glucose + diphosphate [RHEA:12120]
Member: starch synthase (EC 2.4.1.21). Genes: glgA (HMPREF0402_00830, H1PQY7)
  [(1->4)-alpha-D-glucosyl](n) + ADP-alpha-D-glucose = [(1->4)-alpha-D-glucosyl](n+1) + ADP + H(+) [RHEA:18189]
Other members. Genes: glgB (HMPREF0402_00827, H1PQY4)

Pathway: glycogen biosynthesis (glycan biosynthesis) in Fusobacterium ulcerans 12-1B.
